Organism: Corynebacterium aquilae DSM 44791. Proteins placed by automatic annotation (unreviewed entries).

Member: glycine hydroxymethyltransferase (EC 2.1.2.1). Genes: glyA (CAQU_04425, A0A1L7CF33)
  (6R)-5,10-methylene-5,6,7,8-tetrahydrofolate + glycine + H2O = (6S)-5,6,7,8-tetrahydrofolate + L-serine [RHEA:15481]
Member: methylenetetrahydrofolate reductase (NADH) (EC 1.5.1.54); methylenetetrahydrofolate reductase [NAD(P)H] (EC 1.5.1.20). Genes: CAQU_08490 (A0A1L7CGW3)
  (6S)-5-methyl-5,6,7,8-tetrahydrofolate + NAD(+) = (6R)-5,10-methylene-5,6,7,8-tetrahydrofolate + NADH + H(+) [RHEA:19821]
Member: methenyltetrahydrofolate cyclohydrolase (EC 3.5.4.9); methylenetetrahydrofolate dehydrogenase (NADP(+)) (EC 1.5.1.5). Genes: folD (CAQU_02455, A0A1L7CE24)
  (6R)-5,10-methenyltetrahydrofolate + H2O = (6R)-10-formyltetrahydrofolate + H(+) [RHEA:23700]
  (6R)-5,10-methylene-5,6,7,8-tetrahydrofolate + NADP(+) = (6R)-5,10-methenyltetrahydrofolate + NADPH [RHEA:22812]

Pathway: tetrahydrofolate interconversion (one-carbon metabolism) in Corynebacterium aquilae DSM 44791.
